A KEGG organism pathway
Organism: Caulobacter mirabilis (Prokaryotes > Bacteria > Alphaproteobacteria > Caulobacter)
Projected from a reference pathway through KEGG orthologs, so not all of it need apply to this organism.

## Reaction sequence 1
Step 1: L-Glutamate => L-Glutamyl 5-phosphate. ATP + L-Glutamate <=> ADP + L-Glutamyl 5-phosphate (R00239, EC 2.7.2.11). Catalysed by glutamate 5-kinase: CSW64_01720.
Step 2: L-Glutamyl 5-phosphate => L-Glutamate 5-semialdehyde. L-Glutamate 5-semialdehyde + Orthophosphate + NADP+ <=> L-Glutamyl 5-phosphate + NADPH + H+ (R03313, EC 1.2.1.41). Catalysed by glutamate-5-semialdehyde dehydrogenase: CSW64_01715.
Step 3: L-Glutamate 5-semialdehyde <=> (S)-1-Pyrroline-5-carboxylate. L-Glutamate 5-semialdehyde <=> (S)-1-Pyrroline-5-carboxylate + H2O (R03314). Non-enzymatic.
Step 4: (S)-1-Pyrroline-5-carboxylate <=> L-Proline. L-Proline + NADP+ <=> (S)-1-Pyrroline-5-carboxylate + NADPH + H+ (R01251, EC 1.5.1.2). Catalysed by pyrroline-5-carboxylate reductase: CSW64_17685.

## Reaction sequence 2
Step 1: L-Proline => (S)-1-Pyrroline-5-carboxylate. L-Proline + Quinone <=> (S)-1-Pyrroline-5-carboxylate + Hydroquinone (R01253, EC 1.5.5.2). Catalysed by RHH-type transcriptional regulator, proline utilization regulon repressor / proline dehydrogenase / delta 1-pyrroline-5-carboxylate dehydrogenase: CSW64_16175.
Step 2: (S)-1-Pyrroline-5-carboxylate <=> L-Glutamate 5-semialdehyde. L-Glutamate 5-semialdehyde <=> (S)-1-Pyrroline-5-carboxylate + H2O (R03314). Non-enzymatic.
Step 3: L-Glutamate 5-semialdehyde => L-Glutamate. L-Glutamate 5-semialdehyde + NADP+ + H2O <=> L-Glutamate + NADPH + H+ (R13148, EC 1.2.1.88). Catalysed by RHH-type transcriptional regulator, proline utilization regulon repressor / proline dehydrogenase / delta 1-pyrroline-5-carboxylate dehydrogenase: CSW64_16175.

## Reaction sequence 3 (genes listed for only part of it)
Step 1: L-Arginine => N2-Succinyl-L-arginine. Succinyl-CoA + L-Arginine <=> CoA + N2-Succinyl-L-arginine (R00832, EC 2.3.1.109). Catalysed by arginine N-succinyltransferase: CSW64_13760.
Step 2: N2-Succinyl-L-arginine => N2-Succinyl-L-ornithine. N2-Succinyl-L-arginine + 2 H2O <=> N2-Succinyl-L-ornithine + CO2 + 2 Ammonia (R04189, EC 3.5.3.23). Catalysed by succinylarginine dihydrolase: CSW64_13750.
Step 3: N2-Succinyl-L-ornithine => N-Succinyl-L-glutamate 5-semialdehyde. Reaction R04217. No gene is listed for this step.
Step 4: N-Succinyl-L-glutamate 5-semialdehyde => N-Succinyl-L-glutamate. N-Succinyl-L-glutamate 5-semialdehyde + NAD+ + H2O <=> N-Succinyl-L-glutamate + NADH + H+ (R05049, EC 1.2.1.71). Catalysed by succinylglutamic semialdehyde dehydrogenase: astD (CSW64_13755).
Step 5: N-Succinyl-L-glutamate => L-Glutamate. Reaction R00411. No gene is listed for this step.

## Reaction sequence 4 (genes listed for only part of it)
Step 1: Putrescine => N-Acetylputrescine. Reaction R01156. No gene is listed for this step.
Step 2: N-Acetylputrescine => N4-Acetylaminobutanal. N-Acetylputrescine + H2O + Oxygen <=> N4-Acetylaminobutanal + Ammonia + Hydrogen peroxide (R04025, EC 1.4.3.4). Catalysed by monoamine oxidase: CSW64_16195.
Step 3: N4-Acetylaminobutanal => 4-Acetamidobutanoate. N4-Acetylaminobutanal + NAD+ + H2O <=> 4-Acetamidobutanoate + NADH + H+ (R05050, EC 1.2.1.3). Catalysed by aldehyde dehydrogenase (NAD+): CSW64_17620.
Step 4: 4-Acetamidobutanoate => 4-Aminobutanoate. Reaction R01987. No gene is listed for this step.

## Further reactions
- gamma-Glutamyl-gamma-aminobutyraldehyde => 4-(L-gamma-Glutamylamino)butanoate. gamma-Glutamyl-gamma-aminobutyraldehyde + NAD+ + H2O <=> 4-(L-gamma-Glutamylamino)butanoate + NADH + H+ (R07417, EC 1.2.1.99). Catalysed by 4-(gamma-glutamylamino)butanal dehydrogenase: CSW64_13480.
- gamma-Glutamyl-gamma-aminobutyraldehyde => 4-(L-gamma-Glutamylamino)butanoate. gamma-Glutamyl-gamma-aminobutyraldehyde + NADP+ + H2O <=> 4-(L-gamma-Glutamylamino)butanoate + NADPH + H+ (R07418, EC 1.2.1.99). Catalysed by 4-(gamma-glutamylamino)butanal dehydrogenase: CSW64_13480.
- L-Arginine <=> Guanidinoacetate. L-Arginine + Glycine <=> L-Ornithine + Guanidinoacetate (R00565, EC 2.1.4.1). Catalysed by glycine amidinotransferase: CSW64_04265.
- (S)-1-Pyrroline-5-carboxylate <=> L-Proline. L-Proline + NAD+ <=> (S)-1-Pyrroline-5-carboxylate + NADH + H+ (R01248, EC 1.5.1.2). Catalysed by pyrroline-5-carboxylate reductase: CSW64_17685.
- L-Ornithine => Putrescine. L-Ornithine <=> Putrescine + CO2 (R00670, EC 4.1.1.17). Catalysed by ornithine decarboxylase: CSW64_20135.
- 4-Guanidinobutanamide => 4-Guanidinobutanoate. 4-Guanidinobutanamide + H2O <=> 4-Guanidinobutanoate + Ammonia (R03180, EC 3.5.1.4). Catalysed by amidase: CSW64_12070, CSW64_16500, CSW64_05255, CSW64_07000, CSW64_08915, CSW64_08920.
- 4-Aminobutanoate => 4-Guanidinobutanoate. L-Arginine + 4-Aminobutanoate <=> L-Ornithine + 4-Guanidinobutanoate (R01989, EC 2.1.4.1). Catalysed by glycine amidinotransferase: CSW64_04265.
- Agmatine => N-Carbamoylputrescine. Agmatine + H2O <=> N-Carbamoylputrescine + Ammonia (R01416, EC 3.5.3.12). Catalysed by agmatine deiminase: CSW64_06125, CSW64_01840.
- N-Carbamoylputrescine => Putrescine. N-Carbamoylputrescine + H2O <=> Putrescine + CO2 + Ammonia (R01152, EC 3.5.1.53). Catalysed by N-carbamoylputrescine amidase: aguB (CSW64_01880).
- 4-Aminobutyraldehyde => 4-Aminobutanoate. 4-Aminobutyraldehyde + NADP+ + H2O <=> 4-Aminobutanoate + NADPH + H+ (R01986, EC 1.2.1.3). Catalysed by aldehyde dehydrogenase (NAD+): CSW64_17620.
- 4-Aminobutyraldehyde => 4-Aminobutanoate. 4-Aminobutyraldehyde + NAD+ + H2O <=> 4-Aminobutanoate + NADH + H+ (R02549, EC 1.2.1.3). Catalysed by aldehyde dehydrogenase (NAD+): CSW64_17620.
- Creatinine <=> Creatine. Creatinine + H2O <=> Creatine (R01884, EC 3.5.2.10). Catalysed by creatinine amidohydrolase: CSW64_00620.
- L-Glutamate 5-semialdehyde => L-Glutamate. L-Glutamate 5-semialdehyde + NAD+ + H2O <=> L-Glutamate + NADH + H+ (R00245, EC 1.2.1.88). Catalysed by RHH-type transcriptional regulator, proline utilization regulon repressor / proline dehydrogenase / delta 1-pyrroline-5-carboxylate dehydrogenase: CSW64_16175.
- (S)-1-Pyrroline-5-carboxylate => L-Glutamate. (S)-1-Pyrroline-5-carboxylate + NAD+ + 2 H2O <=> L-Glutamate + NADH + H+ (R00707, EC 1.2.1.88). Catalysed by RHH-type transcriptional regulator, proline utilization regulon repressor / proline dehydrogenase / delta 1-pyrroline-5-carboxylate dehydrogenase: CSW64_16175.
- L-1-Pyrroline-3-hydroxy-5-carboxylate => Hydroxyproline. Hydroxyproline + NAD+ <=> L-1-Pyrroline-3-hydroxy-5-carboxylate + NADH + H+ (R03291, EC 1.5.1.2). Catalysed by pyrroline-5-carboxylate reductase: CSW64_17685.
- L-1-Pyrroline-3-hydroxy-5-carboxylate => Hydroxyproline. Hydroxyproline + NADP+ <=> L-1-Pyrroline-3-hydroxy-5-carboxylate + NADPH + H+ (R03293, EC 1.5.1.2). Catalysed by pyrroline-5-carboxylate reductase: CSW64_17685.
- L-4-Hydroxyglutamate semialdehyde => L-erythro-4-Hydroxyglutamate. L-erythro-4-Hydroxyglutamate + NADH + H+ <=> L-4-Hydroxyglutamate semialdehyde + NAD+ + H2O (R05051, EC 1.2.1.88). Catalysed by RHH-type transcriptional regulator, proline utilization regulon repressor / proline dehydrogenase / delta 1-pyrroline-5-carboxylate dehydrogenase: CSW64_16175.
- L-erythro-4-Hydroxyglutamate => (4R)-4-Hydroxy-2-oxoglutarate. L-erythro-4-Hydroxyglutamate + 2-Oxoglutarate <=> (4R)-4-Hydroxy-2-oxoglutarate + L-Glutamate (R05052, EC 2.6.1.1). Catalysed by aspartate aminotransferase: CSW64_15820.
- L-erythro-4-Hydroxyglutamate => (4R)-4-Hydroxy-2-oxoglutarate. D-Aspartate + (4R)-4-Hydroxy-2-oxoglutarate <=> Oxaloacetate + L-erythro-4-Hydroxyglutamate (R05053, EC 2.6.1.21). Catalysed by D-alanine transaminase: CSW64_11470.
- L-1-Pyrroline-3-hydroxy-5-carboxylate => L-erythro-4-Hydroxyglutamate. L-1-Pyrroline-3-hydroxy-5-carboxylate + NAD+ + 2 H2O <=> L-erythro-4-Hydroxyglutamate + NADH + H+ (R04444, EC 1.2.1.88). Catalysed by RHH-type transcriptional regulator, proline utilization regulon repressor / proline dehydrogenase / delta 1-pyrroline-5-carboxylate dehydrogenase: CSW64_16175.
- L-1-Pyrroline-3-hydroxy-5-carboxylate => L-erythro-4-Hydroxyglutamate. L-1-Pyrroline-3-hydroxy-5-carboxylate + NADP+ + 2 H2O <=> L-erythro-4-Hydroxyglutamate + NADPH + H+ (R04445, EC 1.2.1.88). Catalysed by RHH-type transcriptional regulator, proline utilization regulon repressor / proline dehydrogenase / delta 1-pyrroline-5-carboxylate dehydrogenase: CSW64_16175.
- Peptide => L-Proline. Peptide + H2O <=> L-Proline + Peptide (R00135, EC 3.4.11.5). Catalysed by proline iminopeptidase: pip (CSW64_15745).

This pathway is Arginine and proline metabolism - Caulobacter mirabilis.
KEGG pathway cmb00330
Class: Metabolism > Amino acid metabolism

## Modules complete in this genome
- Proline biosynthesis, glutamate => proline (M00015)
- Proline degradation, proline => glutamate (M00970)
